Prupe.1G369400 targets (part 2 of 3)
Prunus persica, PlantRegMap

Method: promoter scan with the factor's binding motif, no further support

Genes with the motif in their promoter, continued:
Prupe.4G176300, Prupe.7G048000, Prupe.1G382500, Prupe.6G117200, Prupe.3G147500, Prupe.1G437600, Prupe.7G074300, Prupe.1G491500, Prupe.8G257000, Prupe.2G223500, Prupe.6G246400, Prupe.2G146400, Prupe.1G490100, Prupe.7G037200, Prupe.1G389500, Prupe.2G118500, Prupe.2G019500, Prupe.2G236600, Prupe.3G169500, Prupe.1G253900, Prupe.1G304500, Prupe.6G077900, Prupe.2G094700, Prupe.2G175400, Prupe.2G310500,
Prupe.4G241000, Prupe.1G223700, Prupe.6G353100, Prupe.6G094600, Prupe.4G103900, Prupe.3G105900, Prupe.8G049100, Prupe.4G168100, Prupe.5G024100, Prupe.2G238200, Prupe.6G324700, Prupe.3G023800, Prupe.4G038500, Prupe.1G171300, Prupe.8G152100, Prupe.5G074700, Prupe.5G074300, Prupe.1G238800, Prupe.6G334000, Prupe.1G082400, Prupe.7G035700, Prupe.2G031500, Prupe.6G056200, Prupe.8G129700, Prupe.4G115500,
Prupe.4G186800, Prupe.6G138400, Prupe.1G513200, Prupe.7G213600, Prupe.3G217700, Prupe.1G187400, Prupe.1G379600, Prupe.2G070500, Prupe.2G196400, Prupe.1G233100, Prupe.2G253900, Prupe.5G167900, Prupe.4G183200, Prupe.7G149000, Prupe.8G003900, Prupe.3G285600, Prupe.6G255700, Prupe.8G124400, Prupe.5G221100, Prupe.6G030900, Prupe.3G156900, Prupe.2G219600, Prupe.4G076000, Prupe.5G119500, Prupe.6G266400,
Prupe.2G137000, Prupe.4G167400, Prupe.2G304600, Prupe.1G508500, Prupe.1G499000, Prupe.6G365100, Prupe.6G139400, Prupe.8G256000, Prupe.7G168800, Prupe.7G226800, Prupe.1G085900, Prupe.6G078500, Prupe.8G230400, Prupe.4G154900, Prupe.5G231700, Prupe.3G013100, Prupe.6G156600, Prupe.3G128900, Prupe.7G105300, Prupe.6G054200, Prupe.7G264700, Prupe.3G109600, Prupe.8G019600, Prupe.3G059900, Prupe.5G172500,
Prupe.2G125500, Prupe.1G411500, Prupe.1G369500, Prupe.3G163100, Prupe.7G180100, Prupe.2G326300, Prupe.8G257500, Prupe.8G226200, Prupe.3G018900, Prupe.6G349000, Prupe.2G186200, Prupe.3G202500, Prupe.5G081900, Prupe.3G156200, Prupe.8G025200, Prupe.3G085400, Prupe.5G041100, Prupe.5G235400, Prupe.1G438900, Prupe.1G188500, Prupe.8G089700, Prupe.1G353700, Prupe.5G125800, Prupe.1G408800, Prupe.4G106600,
Prupe.4G106700, Prupe.1G393900, Prupe.7G263000, Prupe.3G258000, Prupe.7G172100, Prupe.4G041700, Prupe.7G031900, Prupe.2G040200, Prupe.4G200700, Prupe.2G205700, Prupe.5G011500, Prupe.6G277700, Prupe.1G180200, Prupe.8G054200, Prupe.4G215500, Prupe.2G117100, Prupe.7G222000, Prupe.1G437300, Prupe.1G074400, Prupe.1G132200, Prupe.2G087300, Prupe.6G363500, Prupe.4G003600, Prupe.3G149500, Prupe.4G187600,
Prupe.7G018100, Prupe.8G039100, Prupe.3G034600, Prupe.5G070900, Prupe.2G208200, Prupe.7G052800, Prupe.3G133700, Prupe.7G016100, Prupe.5G195400, Prupe.3G173900, Prupe.8G204700, Prupe.1G517600, Prupe.5G034700, Prupe.8G074600, Prupe.8G254900, Prupe.3G307900, Prupe.8G131500, Prupe.3G240300, Prupe.1G452400, Prupe.1G481400, Prupe.6G029200, Prupe.8G095200, Prupe.1G581500, Prupe.2G168100, Prupe.8G011300,
Prupe.6G199400, Prupe.3G012400, Prupe.1G236800, Prupe.1G192200, Prupe.1G155100, Prupe.5G237600, Prupe.8G116300, Prupe.2G261700, Prupe.2G216200, Prupe.6G353900, Prupe.8G230000, Prupe.4G241200, Prupe.3G094000, Prupe.2G292900, Prupe.6G144300, Prupe.5G011200, Prupe.6G110500, Prupe.3G069000, Prupe.2G266200, Prupe.2G271000, Prupe.6G242300, Prupe.3G045200, Prupe.1G064100, Prupe.6G309500, Prupe.1G417500,
Prupe.8G128200, Prupe.2G192900, Prupe.7G225300, Prupe.6G209000, Prupe.1G237600, Prupe.3G099200, Prupe.6G207200, Prupe.8G037800, Prupe.3G262300, Prupe.6G099100, Prupe.1G039000, Prupe.1G281000, Prupe.7G106100, Prupe.5G217800, Prupe.2G016800, Prupe.4G262600, Prupe.7G226500, Prupe.1G493500, Prupe.1G135600, Prupe.7G269800, Prupe.8G069400, Prupe.1G572300, Prupe.3G014700, Prupe.7G136900, Prupe.6G184100,
Prupe.4G144800, Prupe.2G258000, Prupe.1G199200, Prupe.7G018700, Prupe.1G030500, Prupe.5G094800, Prupe.2G213600, Prupe.6G025000, Prupe.7G171600, Prupe.2G145200, Prupe.1G206500, Prupe.1G273200, Prupe.3G104300, Prupe.6G271700, Prupe.4G217000, Prupe.4G038100, Prupe.1G445700, Prupe.6G081700, Prupe.1G517300, Prupe.3G113700, Prupe.2G211500, Prupe.3G136400, Prupe.4G152700, Prupe.6G027200, Prupe.3G063400,
Prupe.5G003200, Prupe.3G088800, Prupe.2G069900, Prupe.4G026300, Prupe.2G286800, Prupe.7G183300, Prupe.2G113200, Prupe.2G213200, Prupe.3G126700, Prupe.8G133500, Prupe.8G078200, Prupe.7G038900, Prupe.6G116900, Prupe.2G097800, Prupe.6G173100, Prupe.2G289200, Prupe.3G058200, Prupe.3G180000, Prupe.3G010900, Prupe.8G271400, Prupe.1G359200, Prupe.1G331000, Prupe.2G186400, Prupe.4G237200, Prupe.3G110900,
Prupe.2G117900, Prupe.1G397400, Prupe.1G340000, Prupe.1G489400, Prupe.2G115200, Prupe.1G587000, Prupe.1G481100, Prupe.7G239500, Prupe.6G163600, Prupe.7G226900, Prupe.2G309300, Prupe.8G107400, Prupe.4G081800, Prupe.1G392400, Prupe.8G205900, Prupe.5G035200, Prupe.8G061000, Prupe.3G270500, Prupe.5G053600, Prupe.1G441900, Prupe.3G216400, Prupe.1G537500, Prupe.6G064500, Prupe.3G188200, Prupe.1G067500,
Prupe.1G207800, Prupe.8G187900, Prupe.1G076700, Prupe.3G007800, Prupe.4G183800, Prupe.2G180800, Prupe.2G155300, Prupe.5G175300, Prupe.2G023100, Prupe.1G296600, Prupe.3G121700, Prupe.3G309600, Prupe.1G073700, Prupe.4G191000, Prupe.6G229800, Prupe.5G228900, Prupe.2G046500, Prupe.8G206100, Prupe.2G198600, Prupe.7G123500, Prupe.8G255000, Prupe.3G181800, Prupe.8G143700, Prupe.3G301400, Prupe.7G004500,
Prupe.7G135800, Prupe.2G276000, Prupe.2G233300, Prupe.3G213900, Prupe.3G129100, Prupe.8G115800, Prupe.2G158400, Prupe.6G349800, Prupe.7G038300, Prupe.1G515300, Prupe.1G379000, Prupe.7G031700, Prupe.4G161700, Prupe.3G314100, Prupe.1G359900, Prupe.3G061300, Prupe.7G008000, Prupe.6G136600, Prupe.8G193400, Prupe.6G045700, Prupe.1G186700, Prupe.6G013000, Prupe.1G295500, Prupe.8G163900, Prupe.8G132900,
Prupe.5G017600, Prupe.3G084400, Prupe.6G099700, Prupe.1G225100, Prupe.6G124500, Prupe.3G186500, Prupe.1G087200, Prupe.3G048800, Prupe.3G304200, Prupe.1G054300, Prupe.3G227200, Prupe.8G155900, Prupe.6G362500, Prupe.4G107900, Prupe.1G562300, Prupe.6G167600, Prupe.1G140100, Prupe.1G154800, Prupe.2G109300, Prupe.6G344000, Prupe.7G261200, Prupe.6G054000, Prupe.5G201600, Prupe.3G097200, Prupe.1G407600,
Prupe.6G102900, Prupe.8G064300, Prupe.2G238700, Prupe.8G002300, Prupe.2G272900, Prupe.I004400, Prupe.2G126400, Prupe.6G280900, Prupe.5G049000, Prupe.6G080900, Prupe.6G038100, Prupe.1G144400, Prupe.6G238800, Prupe.5G094900, Prupe.1G369700, Prupe.8G179900, Prupe.3G124900, Prupe.5G037400, Prupe.1G165200, Prupe.1G079400, Prupe.1G399300, Prupe.2G136200, Prupe.1G083800, Prupe.2G132800, Prupe.5G204200,
Prupe.1G559000, Prupe.4G179100, Prupe.4G085400, Prupe.2G075300, Prupe.8G033700, Prupe.1G018800, Prupe.3G297900, Prupe.1G537100, Prupe.4G010600, Prupe.1G333700, Prupe.6G273200, Prupe.5G172200, Prupe.1G380500, Prupe.7G090100, Prupe.2G217000, Prupe.2G138200, Prupe.6G144900, Prupe.2G299100, Prupe.2G309000, Prupe.1G548200, Prupe.1G484800, Prupe.3G028300, Prupe.1G232000, Prupe.6G106700, Prupe.6G253300,
Prupe.7G191900, Prupe.1G584000, Prupe.6G297800, Prupe.6G271900, Prupe.1G111400, Prupe.2G058600, Prupe.4G249200, Prupe.3G240900, Prupe.1G040500, Prupe.4G187000, Prupe.4G099400, Prupe.1G442000, Prupe.6G011600, Prupe.3G015000, Prupe.8G263700, Prupe.3G131400, Prupe.2G014800, Prupe.1G472200, Prupe.8G040200, Prupe.2G071300, Prupe.7G047300, Prupe.1G020300, Prupe.3G205200, Prupe.8G176600, Prupe.2G220800,
Prupe.1G355300, Prupe.2G129800, Prupe.1G308000, Prupe.7G049700, Prupe.2G056300, Prupe.7G256500, Prupe.5G210600, Prupe.1G272500, Prupe.1G296100, Prupe.8G147300, Prupe.5G035500, Prupe.2G312600, Prupe.7G215500, Prupe.2G319700, Prupe.7G270600, Prupe.8G197900, Prupe.5G066200, Prupe.3G150600, Prupe.3G029500, Prupe.5G239200, Prupe.1G011500, Prupe.4G002400, Prupe.1G394100, Prupe.1G154900, Prupe.4G137200,
Prupe.1G203200, Prupe.4G077900, Prupe.2G056600, Prupe.8G017600, Prupe.4G176800, Prupe.6G275300, Prupe.1G516800, Prupe.8G131800, Prupe.7G049800, Prupe.5G232300, Prupe.2G179600, Prupe.2G061800, Prupe.1G297200, Prupe.8G081800, Prupe.8G097200, Prupe.5G191300, Prupe.7G080400, Prupe.1G227200, Prupe.4G197500, Prupe.2G237800, Prupe.6G210700, Prupe.1G422200, Prupe.8G179500, Prupe.5G159100, Prupe.3G169800,
Prupe.1G363000, Prupe.8G083800, Prupe.4G174100, Prupe.8G118100, Prupe.3G247000, Prupe.5G235600, Prupe.2G183100, Prupe.2G033200, Prupe.2G058500, Prupe.2G132600, Prupe.1G287400, Prupe.1G072600, Prupe.4G110400, Prupe.4G223000, Prupe.4G202300, Prupe.6G051800, Prupe.7G106500, Prupe.4G071200, Prupe.3G103600, Prupe.1G204300, Prupe.3G138400, Prupe.1G191800, Prupe.1G310900, Prupe.1G163300, Prupe.8G186000,
Prupe.8G246900, Prupe.8G026400, Prupe.8G128500, Prupe.1G539200, Prupe.1G572800, Prupe.6G301900, Prupe.5G088800, Prupe.4G074300, Prupe.2G197600, Prupe.1G268400, Prupe.8G152000, Prupe.3G109000, Prupe.1G472600, Prupe.8G158100, Prupe.1G397900, Prupe.8G119000, Prupe.4G022800, Prupe.1G529400, Prupe.1G578900, Prupe.7G116200, Prupe.4G010100, Prupe.8G222100, Prupe.6G273500, Prupe.6G061500, Prupe.1G329700,
Prupe.1G136500, Prupe.1G326900, Prupe.1G462200, Prupe.6G302500, Prupe.7G190000, Prupe.1G406500, Prupe.8G187500, Prupe.1G320400, Prupe.1G382900, Prupe.1G586500, Prupe.1G208900, Prupe.1G163100, Prupe.7G078400, Prupe.7G085800, Prupe.2G127400, Prupe.2G035800, Prupe.1G094400, Prupe.1G374000, Prupe.5G231100, Prupe.2G031400, Prupe.1G198000, Prupe.5G024400, Prupe.2G269200, Prupe.4G005400, Prupe.1G009200,
Prupe.6G289600, Prupe.1G315500, Prupe.1G251200, Prupe.5G202800, Prupe.7G098400, Prupe.8G134500, Prupe.8G228200, Prupe.3G164800, Prupe.4G285600, Prupe.8G241300, Prupe.3G027600, Prupe.1G034400, Prupe.1G005600, Prupe.3G022500, Prupe.6G225300, Prupe.1G017800, Prupe.6G339200, Prupe.1G249900, Prupe.5G192000, Prupe.1G563300, Prupe.6G014000, Prupe.3G299600, Prupe.4G057200, Prupe.7G081500, Prupe.1G192100,
Prupe.2G201000, Prupe.4G042700, Prupe.2G255400, Prupe.5G228000, Prupe.3G178700, Prupe.1G535000, Prupe.1G070500, Prupe.6G047200, Prupe.5G229600, Prupe.6G210900, Prupe.7G201900, Prupe.8G016700, Prupe.6G365300, Prupe.6G063000, Prupe.3G234900, Prupe.3G237000, Prupe.5G181300, Prupe.5G111800, Prupe.1G317100, Prupe.8G234900, Prupe.4G058900, Prupe.1G010300, Prupe.3G228800, Prupe.6G278400, Prupe.4G097700,
Prupe.3G134400, Prupe.4G193900, Prupe.1G350700, Prupe.6G220500, Prupe.8G152200, Prupe.3G009900, Prupe.8G197800, Prupe.7G096500, Prupe.8G142800, Prupe.2G057100, Prupe.4G001200, Prupe.2G296700, Prupe.5G080800, Prupe.8G175400, Prupe.7G202100, Prupe.6G251800, Prupe.2G189000, Prupe.4G089100, Prupe.4G079300, Prupe.2G319400, Prupe.4G133500, Prupe.6G014500, Prupe.4G236100, Prupe.6G128500, Prupe.2G324600,
Prupe.8G234700, Prupe.5G006800, Prupe.7G266000, Prupe.8G002000, Prupe.3G166300, Prupe.6G085300, Prupe.1G578500, Prupe.8G248900, Prupe.7G210200, Prupe.6G287700, Prupe.6G236700, Prupe.1G411300, Prupe.3G160600, Prupe.2G115600, Prupe.1G128000, Prupe.8G271000, Prupe.1G379500, Prupe.7G122200, Prupe.4G283500, Prupe.1G296900, Prupe.2G101800, Prupe.7G127200, Prupe.4G190200, Prupe.6G140100, Prupe.7G186100,
Prupe.4G273000, Prupe.6G049800, Prupe.7G100800, Prupe.8G001400, Prupe.1G157100, Prupe.8G070300, Prupe.4G213800, Prupe.1G094500, Prupe.8G010500, Prupe.6G339400, Prupe.8G089200, Prupe.1G174800, Prupe.6G128600, Prupe.2G138100, Prupe.1G166800, Prupe.6G259900, Prupe.1G534700, Prupe.1G320100, Prupe.2G182100, Prupe.6G205900, Prupe.3G082500, Prupe.1G569200, Prupe.1G344600, Prupe.8G014800, Prupe.1G351400,
Prupe.4G219600, Prupe.8G053200, Prupe.1G413400, Prupe.7G199700, Prupe.2G140200, Prupe.4G097900, Prupe.6G044300, Prupe.1G585200, Prupe.6G216400, Prupe.1G224200, Prupe.1G078600, Prupe.1G232200, Prupe.8G122700, Prupe.6G269700, Prupe.2G042100, Prupe.6G283700, Prupe.7G090000, Prupe.2G111400, Prupe.3G208600, Prupe.8G158800, Prupe.1G162700, Prupe.7G019000, Prupe.6G359400, Prupe.2G085900, Prupe.5G069700,
Prupe.6G199100, Prupe.7G243500, Prupe.2G274200, Prupe.5G099200, Prupe.8G002500, Prupe.2G269700, Prupe.6G047400, Prupe.8G137900, Prupe.1G372300, Prupe.4G187500, Prupe.1G349500, Prupe.8G195000, Prupe.8G075700, Prupe.5G012100, Prupe.7G028100, Prupe.1G086200, Prupe.7G011800, Prupe.5G175900, Prupe.6G211400, Prupe.6G009800, Prupe.1G528600, Prupe.1G420200, Prupe.7G014000, Prupe.5G069600, Prupe.5G018900,
Prupe.6G127600, Prupe.1G364700, Prupe.4G203700, Prupe.8G076600, Prupe.1G458900, Prupe.3G127100, Prupe.7G005200, Prupe.2G239200, Prupe.3G282200, Prupe.2G267300, Prupe.4G189800, Prupe.2G300800, Prupe.2G133800, Prupe.5G116600, Prupe.3G064600, Prupe.6G327400, Prupe.3G085500, Prupe.1G549900, Prupe.3G023200, Prupe.1G400700, Prupe.1G189200, Prupe.6G204000, Prupe.3G003200, Prupe.1G525000, Prupe.8G090900,
Prupe.2G253500, Prupe.8G209100, Prupe.4G113400, Prupe.4G140300, Prupe.3G176800, Prupe.6G142800, Prupe.4G028900, Prupe.2G324100, Prupe.1G482700, Prupe.6G106800, Prupe.4G269500, Prupe.3G180800, Prupe.6G116600, Prupe.6G321200, Prupe.8G197700, Prupe.7G168900, Prupe.1G049100, Prupe.8G099200, Prupe.3G313500, Prupe.1G558800, Prupe.7G086500, Prupe.7G219400, Prupe.6G218500, Prupe.7G132100, Prupe.1G372800,
Prupe.2G238400, Prupe.1G322100, Prupe.8G001500, Prupe.1G492500, Prupe.4G071600, Prupe.1G351800, Prupe.2G185800, Prupe.4G032400, Prupe.3G246200, Prupe.8G269800, Prupe.6G362900, Prupe.7G212900, Prupe.7G218900, Prupe.2G195200, Prupe.6G234400, Prupe.5G177200, Prupe.2G263000, Prupe.2G265500, Prupe.6G096000, Prupe.2G019400, Prupe.1G159500, Prupe.6G343900, Prupe.1G022800, Prupe.7G241500, Prupe.8G125600,
Prupe.3G052600, Prupe.2G087600, Prupe.2G082100, Prupe.8G101400, Prupe.5G155500, Prupe.5G027200, Prupe.2G228500, Prupe.3G258100, Prupe.6G234800, Prupe.1G205000, Prupe.4G053700, Prupe.4G099700, Prupe.7G156200, Prupe.3G278600, Prupe.3G056900, Prupe.4G097600, Prupe.7G212300, Prupe.8G043700, Prupe.1G491700, Prupe.3G134300, Prupe.6G311400, Prupe.6G351900, Prupe.5G221200, Prupe.1G277700, Prupe.6G255000,
Prupe.3G002200, Prupe.2G073000, Prupe.4G149400, Prupe.6G213200, Prupe.3G151900, Prupe.2G107400, Prupe.1G287700, Prupe.8G236700, Prupe.3G312500, Prupe.2G144400, Prupe.8G022400, Prupe.2G191900, Prupe.1G546300, Prupe.1G054700, Prupe.5G198700, Prupe.1G416100, Prupe.8G239000, Prupe.6G183600, Prupe.8G234100, Prupe.6G099300, Prupe.6G306900, Prupe.8G042000, Prupe.4G146900, Prupe.2G050000, Prupe.6G155100,
Prupe.6G329200, Prupe.2G070900, Prupe.6G160200, Prupe.3G158300, Prupe.3G027200, Prupe.3G085800, Prupe.4G079900, Prupe.2G287300, Prupe.1G355000, Prupe.7G055800, Prupe.8G210700, Prupe.1G275800, Prupe.5G228400, Prupe.7G026200, Prupe.2G030400, Prupe.1G464500, Prupe.1G221200, Prupe.7G102700, Prupe.1G575600, Prupe.1G186900, Prupe.4G085700, Prupe.1G566000, Prupe.7G056100, Prupe.8G136600, Prupe.7G106400,
Prupe.1G421600, Prupe.3G100600, Prupe.5G077300, Prupe.8G051500, Prupe.6G307700, Prupe.4G011900, Prupe.2G005500, Prupe.4G071300, Prupe.2G030500, Prupe.3G238900, Prupe.3G274200, Prupe.1G252100, Prupe.3G009300, Prupe.7G267600, Prupe.8G153200, Prupe.6G290700, Prupe.7G077400, Prupe.1G341500, Prupe.2G183200, Prupe.5G025700, Prupe.1G053800, Prupe.1G411400, Prupe.8G148900, Prupe.1G103600, Prupe.8G097100,
Prupe.6G188900, Prupe.7G237500, Prupe.5G016200, Prupe.7G150700, Prupe.1G504600, Prupe.1G562600, Prupe.2G171800, Prupe.7G172500, Prupe.8G096800, Prupe.3G006000, Prupe.8G116000, Prupe.3G103200, Prupe.1G085400, Prupe.2G193900, Prupe.3G071200, Prupe.1G115600, Prupe.2G054900, Prupe.8G084300, Prupe.8G251400, Prupe.6G130700, Prupe.1G514400, Prupe.8G180900, Prupe.2G222000, Prupe.2G283700, Prupe.2G153200,
Prupe.2G221300, Prupe.5G178300, Prupe.1G198100, Prupe.5G049200, Prupe.1G290000, Prupe.2G043600, Prupe.2G303100, Prupe.8G156000, Prupe.1G378400, Prupe.1G060200, Prupe.4G270500, Prupe.2G199200, Prupe.6G302300, Prupe.1G261200, Prupe.6G335900, Prupe.2G127900, Prupe.6G185100, Prupe.6G361100, Prupe.4G107200, Prupe.8G034500, Prupe.4G271000, Prupe.4G104900, Prupe.1G492000, Prupe.5G057500, Prupe.4G040300,
Prupe.2G307600, Prupe.2G093500, Prupe.2G328700, Prupe.3G254900, Prupe.1G178800, Prupe.2G090000, Prupe.8G189000, Prupe.1G256900, Prupe.6G170200, Prupe.5G078500, Prupe.2G235800, Prupe.6G213800, Prupe.2G322000, Prupe.4G037000, Prupe.7G040900, Prupe.8G058600, Prupe.8G223200, Prupe.7G259100, Prupe.3G089400, Prupe.1G563900, Prupe.2G037700, Prupe.5G241500, Prupe.1G493200, Prupe.6G270000, Prupe.2G059500,
Prupe.4G068800, Prupe.1G557800, Prupe.7G153300, Prupe.6G200200, Prupe.1G117400, Prupe.6G213500, Prupe.1G556500, Prupe.1G212700, Prupe.2G111500, Prupe.1G372200, Prupe.1G282100, Prupe.3G314700, Prupe.7G220300, Prupe.2G182400, Prupe.1G033900, Prupe.1G474100, Prupe.2G071900, Prupe.3G124100, Prupe.4G148600, Prupe.2G205600, Prupe.4G250300, Prupe.1G082900, Prupe.8G093700, Prupe.5G024000, Prupe.3G112300,
Prupe.2G321400, Prupe.7G026700, Prupe.4G017400, Prupe.2G147000, Prupe.1G510700, Prupe.8G266200, Prupe.4G225800, Prupe.4G144500, Prupe.1G075100, Prupe.6G051500, Prupe.5G094500, Prupe.1G031700, Prupe.8G169500, Prupe.1G299800, Prupe.2G182300, Prupe.7G068300, Prupe.8G169700, Prupe.1G558900, Prupe.1G353100, Prupe.1G486900, Prupe.1G108900, Prupe.5G024500, Prupe.2G324300, Prupe.4G004500, Prupe.6G228900,
Prupe.8G192800, Prupe.1G068600, Prupe.4G110600, Prupe.1G100300, Prupe.2G308000, Prupe.1G546000, Prupe.5G098800, Prupe.6G156900, Prupe.7G049600, Prupe.4G185700, Prupe.1G498700, Prupe.3G068300, Prupe.8G140000, Prupe.8G116900, Prupe.1G339800, Prupe.8G251500, Prupe.4G111900, Prupe.2G242300, Prupe.5G001100, Prupe.2G102500, Prupe.2G088000, Prupe.6G219400, Prupe.2G330100, Prupe.5G221900, Prupe.8G034400,
Prupe.5G148700, Prupe.4G043600, Prupe.1G217100, Prupe.6G205000, Prupe.3G256000, Prupe.6G334200, Prupe.2G212800, Prupe.4G020500, Prupe.4G072000, Prupe.3G175500, Prupe.1G373000, Prupe.1G339500, Prupe.8G125100, Prupe.6G054900, Prupe.8G049700, Prupe.2G316800, Prupe.7G001500, Prupe.5G075000, Prupe.1G086300, Prupe.1G041700, Prupe.8G074000, Prupe.1G352500, Prupe.8G116200, Prupe.4G017300, Prupe.8G265900,
Prupe.3G267800, Prupe.5G092600, Prupe.5G004900, Prupe.1G405500, Prupe.2G174700, Prupe.3G024200, Prupe.1G101700, Prupe.1G338400, Prupe.8G234600, Prupe.1G272700, Prupe.6G280700, Prupe.2G243200, Prupe.1G550400, Prupe.5G218100, Prupe.6G165100, Prupe.6G038200, Prupe.2G110300, Prupe.3G308900, Prupe.1G001000, Prupe.8G159500, Prupe.5G022800, Prupe.1G151500, Prupe.6G252900, Prupe.3G303000, Prupe.1G118200,
Prupe.1G471700, Prupe.7G018400, Prupe.5G159800, Prupe.2G026200, Prupe.6G198500, Prupe.1G138000, Prupe.4G223100, Prupe.1G509300, Prupe.4G001800, Prupe.6G337000, Prupe.1G203600, Prupe.4G272100, Prupe.1G587600, Prupe.5G066300, Prupe.1G461300, Prupe.6G159500, Prupe.1G362400, Prupe.4G281000, Prupe.2G046100, Prupe.2G276900, Prupe.3G290100, Prupe.3G230500, Prupe.8G165800, Prupe.6G086700, Prupe.3G084200,
Prupe.3G184100, Prupe.5G048000, Prupe.1G099300, Prupe.8G270500, Prupe.2G131400, Prupe.2G032700, Prupe.6G090000, Prupe.1G501500, Prupe.1G575700, Prupe.6G196400, Prupe.5G234700, Prupe.6G120100, Prupe.1G011600, Prupe.6G143800, Prupe.5G223300, Prupe.4G202100, Prupe.2G040600, Prupe.6G179700, Prupe.7G192600, Prupe.7G192100, Prupe.4G226200, Prupe.5G148800, Prupe.6G342800, Prupe.7G019300, Prupe.2G107000,
Prupe.6G121600, Prupe.2G316300, Prupe.1G370500, Prupe.6G155300, Prupe.7G254600, Prupe.1G252300, Prupe.3G104500, Prupe.2G078900, Prupe.7G062400, Prupe.8G223800, Prupe.3G181700, Prupe.1G109200, Prupe.2G094000, Prupe.1G457100, Prupe.5G173800, Prupe.6G274200, Prupe.3G061700, Prupe.8G058800, Prupe.7G067200, Prupe.4G275000, Prupe.3G300400, Prupe.7G042600, Prupe.2G289000, Prupe.1G477300, Prupe.1G571800,
Prupe.1G456900, Prupe.3G167800, Prupe.1G474600, Prupe.4G120900, Prupe.7G025200, Prupe.4G179000, Prupe.2G012700, Prupe.1G065000, Prupe.8G063700, Prupe.5G088000, Prupe.5G204600, Prupe.7G160600, Prupe.6G344300, Prupe.6G073900, Prupe.5G111700, Prupe.8G039300, Prupe.3G186700, Prupe.3G221400, Prupe.6G269800, Prupe.6G280000, Prupe.1G441200, Prupe.6G115600, Prupe.1G195900, Prupe.2G163300, Prupe.4G075200,
Prupe.8G214600, Prupe.2G080300, Prupe.1G481300, Prupe.6G184800, Prupe.7G075400, Prupe.2G241500, Prupe.2G297000, Prupe.7G194800, Prupe.4G280300, Prupe.6G292200, Prupe.6G149000, Prupe.4G054800, Prupe.6G254600, Prupe.1G341300, Prupe.6G074800, Prupe.7G001400, Prupe.6G174100, Prupe.2G151300, Prupe.1G100800, Prupe.6G011300, Prupe.4G243700, Prupe.1G173100, Prupe.1G453700, Prupe.4G114800, Prupe.2G152400,
Prupe.8G187000, Prupe.6G290900, Prupe.2G266000, Prupe.8G199700, Prupe.4G030400, Prupe.1G188200, Prupe.4G216100, Prupe.4G104800, Prupe.1G471800, Prupe.6G330800, Prupe.5G200100, Prupe.2G226200, Prupe.8G184700, Prupe.4G273300, Prupe.3G315500, Prupe.2G067200, Prupe.7G264300, Prupe.1G416800, Prupe.1G157000, Prupe.6G044900, Prupe.1G492700, Prupe.8G095900, Prupe.2G057700, Prupe.1G155000, Prupe.2G298300,
Prupe.4G106500, Prupe.1G184000, Prupe.7G083000, Prupe.8G056200, Prupe.8G025900, Prupe.6G017400, Prupe.8G034800, Prupe.7G231000, Prupe.6G363100, Prupe.1G309400, Prupe.4G190800, Prupe.7G123900, Prupe.7G058600, Prupe.6G189000, Prupe.6G336700, Prupe.7G168200, Prupe.5G175600, Prupe.2G016600, Prupe.3G311400, Prupe.1G199800, Prupe.3G175300, Prupe.1G539700, Prupe.4G072300, Prupe.8G057600, Prupe.6G043900,
Prupe.4G113800, Prupe.1G071400, Prupe.8G039200, Prupe.6G059100, Prupe.3G216300, Prupe.6G135000, Prupe.7G231900, Prupe.1G150600, Prupe.5G095400, Prupe.2G066500, Prupe.4G185200, Prupe.1G382100, Prupe.1G195100, Prupe.1G312600, Prupe.8G012100, Prupe.1G337000, Prupe.8G117000, Prupe.3G078800, Prupe.6G127000, Prupe.1G191200, Prupe.4G220400, Prupe.1G118500, Prupe.7G095000, Prupe.7G002200, Prupe.2G187000,
Prupe.4G077300, Prupe.1G146200, Prupe.2G323000, Prupe.1G278600, Prupe.4G023500, Prupe.4G094200, Prupe.1G481800, Prupe.4G122500, Prupe.7G185800, Prupe.1G461000, Prupe.3G011600, Prupe.4G251200, Prupe.2G120400, Prupe.8G157800, Prupe.1G180000, Prupe.2G019600, Prupe.1G400200, Prupe.5G133900, Prupe.7G186600, Prupe.4G204400, Prupe.8G121700, Prupe.1G073900, Prupe.3G123700, Prupe.2G015600, Prupe.7G137600,
Prupe.8G272000, Prupe.2G059400, Prupe.2G096100, Prupe.7G261600, Prupe.1G343800, Prupe.5G021800, Prupe.3G166200, Prupe.2G055900, Prupe.1G423000, Prupe.8G163300, Prupe.1G427200, Prupe.2G306800, Prupe.1G460900, Prupe.6G005000, Prupe.5G245000, Prupe.1G188300, Prupe.1G411100, Prupe.3G298300, Prupe.3G073700, Prupe.6G161700, Prupe.1G204100, Prupe.4G229700, Prupe.4G188600, Prupe.7G166100, Prupe.1G504500,
Prupe.1G291200, Prupe.4G070500, Prupe.4G053800, Prupe.6G246800, Prupe.6G255500, Prupe.1G498200, Prupe.1G168700, Prupe.5G197100, Prupe.8G158300, Prupe.6G215100, Prupe.3G053700, Prupe.4G253000, Prupe.3G162400, Prupe.3G277600, Prupe.6G209200, Prupe.3G187900, Prupe.2G262100, Prupe.6G348700, Prupe.1G326500, Prupe.5G063100, Prupe.2G234400, Prupe.5G043600, Prupe.6G352900, Prupe.1G347500, Prupe.6G206100,
Prupe.1G452300, Prupe.2G163600, Prupe.5G018500, Prupe.5G006200, Prupe.6G246300, Prupe.6G111800, Prupe.7G025500, Prupe.4G055600, Prupe.7G103900, Prupe.8G121800, Prupe.1G219600, Prupe.2G067800, Prupe.2G012500, Prupe.3G305300, Prupe.4G024000, Prupe.2G320300, Prupe.5G242500, Prupe.2G095300, Prupe.3G260400, Prupe.4G191900, Prupe.1G295300, Prupe.1G292700, Prupe.8G219600, Prupe.7G016200, Prupe.6G090500,
Prupe.7G258000, Prupe.8G055300, Prupe.2G190300, Prupe.1G126100, Prupe.4G217200, Prupe.4G244700, Prupe.3G239300, Prupe.3G200800, Prupe.8G237300, Prupe.2G108700, Prupe.8G233100, Prupe.7G126700, Prupe.8G179300, Prupe.3G077500, Prupe.7G081400, Prupe.6G113000, Prupe.6G278600, Prupe.4G115300, Prupe.1G585300, Prupe.2G261600, Prupe.5G117300, Prupe.3G025300, Prupe.1G556900, Prupe.8G186300, Prupe.3G262200,
Prupe.1G189100, Prupe.5G230200, Prupe.7G206800, Prupe.6G160100, Prupe.1G414100, Prupe.7G239200, Prupe.3G225700, Prupe.1G338300, Prupe.2G111900, Prupe.2G198500, Prupe.4G205000, Prupe.3G121600, Prupe.2G244700, Prupe.4G231600, Prupe.7G214800, Prupe.4G179400, Prupe.1G315400, Prupe.1G288900, Prupe.7G256300, Prupe.7G179500, Prupe.6G134400, Prupe.4G148100, Prupe.5G049700, Prupe.3G010500, Prupe.4G260300,
Prupe.6G313200, Prupe.2G047700, Prupe.8G110900, Prupe.7G254300, Prupe.6G213300, Prupe.2G071700, Prupe.6G180300, Prupe.1G526900, Prupe.5G158800, Prupe.7G163400, Prupe.8G234300, Prupe.5G031800, Prupe.3G111000, Prupe.2G065900, Prupe.1G310800, Prupe.1G071800, Prupe.3G123500, Prupe.7G081700, Prupe.4G009500, Prupe.3G158400, Prupe.4G184600, Prupe.4G035400, Prupe.1G342400, Prupe.1G294700, Prupe.2G158700,
Prupe.6G336500, Prupe.8G156200, Prupe.2G311000, Prupe.4G090900, Prupe.8G268600, Prupe.7G255300, Prupe.6G238900, Prupe.3G024300, Prupe.4G286100, Prupe.4G225500, Prupe.2G131500, Prupe.6G228500, Prupe.4G212000, Prupe.1G580100, Prupe.4G154300, Prupe.3G129500, Prupe.6G150900, Prupe.1G032900, Prupe.8G190000, Prupe.2G252700, Prupe.5G198600, Prupe.1G440100, Prupe.5G110100, Prupe.4G200200, Prupe.2G316700,
Prupe.5G139400, Prupe.1G586600, Prupe.8G211000, Prupe.3G088700, Prupe.4G234300, Prupe.1G161100, Prupe.7G036000, Prupe.4G007300, Prupe.6G291600, Prupe.1G573200, Prupe.1G331500, Prupe.8G037700, Prupe.1G029100, Prupe.4G229800, Prupe.7G023200, Prupe.1G082000, Prupe.2G099400, Prupe.3G308800, Prupe.2G114100, Prupe.5G068500, Prupe.3G285500, Prupe.2G046600, Prupe.6G240600, Prupe.2G322900, Prupe.8G016100,
Prupe.3G310400, Prupe.5G048200, Prupe.1G207500, Prupe.7G160300, Prupe.5G209100, Prupe.7G120500, Prupe.3G309800, Prupe.1G208700, Prupe.4G240300, Prupe.1G579900, Prupe.2G217800, Prupe.6G182200, Prupe.2G007800, Prupe.7G224000, Prupe.6G178400, Prupe.2G200700, Prupe.1G152000, Prupe.1G347300, Prupe.1G201200, Prupe.2G001500, Prupe.7G175300, Prupe.2G263700, Prupe.1G435400, Prupe.8G260500, Prupe.2G209600,
Prupe.3G089100, Prupe.3G063200, Prupe.1G110600, Prupe.5G099000, Prupe.8G050900, Prupe.2G329700, Prupe.7G092300, Prupe.2G002400, Prupe.2G152200, Prupe.1G424400, Prupe.1G468800, Prupe.4G230700, Prupe.4G050800, Prupe.1G540200, Prupe.8G269400, Prupe.4G243500, Prupe.4G201500, Prupe.1G288600, Prupe.4G019500, Prupe.1G342800, Prupe.3G216700, Prupe.6G232600, Prupe.1G573900, Prupe.3G192200, Prupe.6G005800,
Prupe.1G515200, Prupe.3G144900, Prupe.6G220800, Prupe.2G071100, Prupe.1G402800, Prupe.3G071100, Prupe.5G168400, Prupe.6G160600, Prupe.3G166500, Prupe.2G142800, Prupe.8G208000, Prupe.2G269400, Prupe.1G000400, Prupe.2G265800, Prupe.6G284300, Prupe.7G022300, Prupe.3G055500, Prupe.3G193500, Prupe.2G002300, Prupe.5G191400, Prupe.2G294800, Prupe.5G063700, Prupe.4G241500, Prupe.7G238300, Prupe.1G423800,
Prupe.7G070800, Prupe.5G000600, Prupe.1G586200, Prupe.1G331600, Prupe.8G050600, Prupe.8G219500, Prupe.1G176500, Prupe.5G166200, Prupe.4G200800, Prupe.6G140500, Prupe.1G454700, Prupe.8G127900, Prupe.3G006300, Prupe.4G174500, Prupe.2G189400, Prupe.1G429600, Prupe.4G269600, Prupe.8G132600, Prupe.1G141000, Prupe.2G256600, Prupe.1G398700, Prupe.6G045200, Prupe.1G118100, Prupe.7G030200, Prupe.6G358000,
Prupe.4G013300, Prupe.6G257200, Prupe.8G062000, Prupe.3G153300, Prupe.5G191600, Prupe.7G182400, Prupe.2G109000, Prupe.1G196000, Prupe.2G268700, Prupe.7G057100, Prupe.3G287300, Prupe.1G006300, Prupe.2G277900, Prupe.1G266600, Prupe.3G150000, Prupe.6G144400, Prupe.6G224600, Prupe.5G217100, Prupe.8G269600, Prupe.2G301100, Prupe.1G061200, Prupe.4G127200, Prupe.1G563800, Prupe.5G122200, Prupe.1G307800
